Pathway: Toluene degradation - Egibacter rhizosphaerae
KEGG pathway erz00623
Organism: Egibacter rhizosphaerae (Prokaryotes > Bacteria > Actinomycetota > Egibacter)
Derived from the reference map by orthology, which does not show that the pathway is active here.
Class: Metabolism > Xenobiotics biodegradation and metabolism

Reactions
  Benzaldehyde => Benzoate. Benzaldehyde + NAD+ + H2O <=> Benzoate + NADH + H+ (R01419, EC 1.2.1.28). Catalysed by benzaldehyde dehydrogenase (NAD): ER308_18210.
  3-Hydroxybenzaldehyde => 3-Hydroxybenzoate. 3-Hydroxybenzaldehyde + NAD+ + H2O <=> 3-Hydroxybenzoate + NADH + H+ (R07667, EC 1.2.1.28). Catalysed by benzaldehyde dehydrogenase (NAD): ER308_18210.
  4-Hydroxybenzaldehyde => 4-Hydroxybenzoate. 4-Hydroxybenzaldehyde + NAD+ + H2O <=> 4-Hydroxybenzoate + NADH + H+ (R01293, EC 1.2.1.28). Catalysed by benzaldehyde dehydrogenase (NAD): ER308_18210.
  2-Chloro-5-methylmaleylacetate => 5-Methylmaleylacetate. 2-Chloro-5-methylmaleylacetate + NADH + H+ <=> 5-Methylmaleylacetate + NAD+ + Hydrochloric acid (R09223, EC 1.3.1.32). Catalysed by maleylacetate reductase: ER308_16340.
  5-Methylmaleylacetate => 2-Methyl-3-oxoadipate. 5-Methylmaleylacetate + NADH + H+ <=> 2-Methyl-3-oxoadipate + NAD+ (R09224, EC 1.3.1.32). Catalysed by maleylacetate reductase: ER308_16340.
